1,6-anhydro-N-acetylmuramate degradation in Allostella humosa

Class: Amino-sugar metabolism. Proteins placed by automatic annotation (unreviewed entries).

Member: anhydro-N-acetylmuramic acid kinase (EC 2.7.1.170). Genes: anmK (EDC65_5016, A0A3N1KK05)
  1,6-anhydro-N-acetyl-beta-muramate + ATP + H2O = N-acetyl-D-muramate 6-phosphate + ADP + H(+) [RHEA:24952]
